Organism: Corynebacterium incognitum. Proteins placed by automatic annotation (unreviewed entries).

Sub-pathway: (S)-malate from fumarate
Step 1 of 1: fumarate hydratase (EC 4.2.1.2). Genes: fumC (H0194_09530, A0A7G7CNV9)
  (S)-malate = fumarate + H2O [RHEA:12460]

Sub-pathway: oxaloacetate from (S)-malate (quinone route)
Step 1 of 1: malate dehydrogenase (quinone) (EC 1.1.5.4). Genes: mqo (H0194_01500, A0A7G7CQ93)
  (S)-malate + a quinone = a quinol + oxaloacetate [RHEA:46012]

Sub-pathway: isocitrate from oxaloacetate
Step 1 of 2: citrate synthase (unknown stereospecificity) (EC 2.3.3.16); citrate (Si)-synthase (EC 2.3.3.1). Genes: H0194_08105 (A0A7G7CN72), H0194_08835 (A0A7G7CNJ0)
  oxaloacetate + acetyl-CoA + H2O = citrate + CoA + H(+) [RHEA:16845]
Step 2 of 2: aconitate hydratase (EC 4.2.1.3); 2-methylisocitrate dehydratase (EC 4.2.1.99). Genes: H0194_00455 (A0A7G7CPR7)
  citrate = D-threo-isocitrate [RHEA:10336]
  (2S,3R)-3-hydroxybutane-1,2,3-tricarboxylate = 2-methyl-cis-aconitate + H2O [RHEA:17941]

Sub-pathway: succinyl-CoA from 2-oxoglutarate (dehydrogenase route)
Step 1 of 1: dihydrolipoyllysine-residue succinyltransferase (EC 2.3.1.61); oxoglutarate dehydrogenase (succinyl-transferring) (EC 1.2.4.2). Genes: H0194_09850 (A0A7G7CP12)
  N(6)-[(R)-dihydrolipoyl]-L-lysyl-[protein] + succinyl-CoA = N(6)-[(R)-S(8)-succinyldihydrolipoyl]-L-lysyl-[protein] + CoA [RHEA:15213]
  N(6)-[(R)-lipoyl]-L-lysyl-[protein] + 2-oxoglutarate + H(+) = N(6)-[(R)-S(8)-succinyldihydrolipoyl]-L-lysyl-[protein] + CO2 [RHEA:12188]

Pathway: tricarboxylic acid cycle (carbohydrate metabolism) in Corynebacterium incognitum.
